Target: A6IWP1
Organism: Rattus norvegicus (translated from human by orthology)
Evidence: text mining, prediction, high-throughput screens or automatic expansion of pathway diagrams; not curated as such by hand
Identifier: A6IWP1

Text-mined or predicted regulation:
1. A6HC66 regulates transcription of A6IWP1 [HTRIdb, PAZAR, DoRothEA confidence D; PMID 19828020]
2. Transcription factors without a cited paper, each regulates transcription of A6IWP1: A0A8I6ASJ8, A6JL60, Cebpz, Elk1, Hbp1, Irf3, Nfya, Rara, Sp2, Zfx [ReMap, DoRothEA confidence D]; Egr1, Hnf4a, Tfap2c [PAZAR, DoRothEA confidence D]; Ets1 [PAZAR, ReMap, DoRothEA confidence B]; Fos [ENCODE-proximal, PAZAR, DoRothEA confidence D]; Irf2, Mxi1 [ARACNe-GTEx, ReMap, DoRothEA confidence C]; Myc [RegNetwork, TRED, DoRothEA confidence D]; Nfyb, Pax5, Sp1, Tbp [ENCODE-proximal, ReMap, DoRothEA confidence D]; Nrf1 [ENCODE-proximal, HOCOMOCO, ReMap, DoRothEA confidence C]